Glycine biosynthesis in Marinobacterium lutimaris

Class: Amino-acid biosynthesis. Proteins placed by automatic annotation (unreviewed entries).

Sub-pathway: glycine from L-serine
Step 1 of 1: glycine hydroxymethyltransferase (EC 2.1.2.1). Genes: glyA (SAMN05444390_10194, A0A1H5TJA2), glyA (SAMN05444390_105192, A0A1H6D991)
  (6R)-5,10-methylene-5,6,7,8-tetrahydrofolate + glycine + H2O = (6S)-5,6,7,8-tetrahydrofolate + L-serine [RHEA:15481]
